Organism: Acaromyces ingoldii. Proteins placed by automatic annotation (unreviewed entries).

Member: trimethyllysine dioxygenase (EC 1.14.11.8). Genes: FA10DRAFT_265717 (A0A316YRG4)
  N(6),N(6),N(6)-trimethyl-L-lysine + 2-oxoglutarate + O2 = (3S)-3-hydroxy-N(6),N(6),N(6)-trimethyl-L-lysine + succinate + CO2 [RHEA:14181]

Pathway: carnitine biosynthesis (amine and polyamine biosynthesis) in Acaromyces ingoldii.
